# Insect hormone biosynthesis - Hyalella azteca
KEGG pathway hazt00981
Organism: Hyalella azteca (Eukaryotes > Animals > other Arthropods > Crustaceans)
Projected from a reference pathway through KEGG orthologs, so not all of it need apply to this organism.
Class: Metabolism > Metabolism of terpenoids and polyketides

Juvenile hormone biosynthesis, insects, farnesyl-PP => juvenile hormone III (module M01047, partly present):
1. trans,trans-Farnesyl diphosphate => (2E,6E)-Farnesol. Reaction R08144. No gene is listed for this step.
2. (2E,6E)-Farnesol => 2-trans,6-trans-Farnesal. Reaction R03264. No gene is listed for this step.
3. 2-trans,6-trans-Farnesal => Farnesoic acid. 2-trans,6-trans-Farnesal + NAD+ + H2O <=> Farnesoic acid + NADH + H+ (R08146, EC 1.2.1.3). Catalysed by aldehyde dehydrogenase (NAD+): 108667391, Aldh (108674543), 108680353.
4. Farnesoic acid => Methyl farnesoate. Farnesoic acid + S-Adenosyl-L-methionine <=> Methyl farnesoate + S-Adenosyl-L-homocysteine (R08147, EC 2.1.1.325). Catalysed by juvenile hormone-III synthase: jhamt (108665431); farsoic acid methyltransferase: 108682950.
5. Methyl farnesoate => Juvenile hormone III. Methyl farnesoate + [Reduced NADPH---hemoprotein reductase] + Oxygen <=> Juvenile hormone III + [Oxidized NADPH---hemoprotein reductase] + H2O (R08148, EC 1.14.14.127). Catalysed by methyl farnesoate epoxidase / farnesoate epoxidase: 108676579.
6. From the product of step 3: Farnesoic acid => Juvenile hormone III acid. Farnesoic acid + [Reduced NADPH---hemoprotein reductase] + Oxygen <=> Juvenile hormone III acid + [Oxidized NADPH---hemoprotein reductase] + H2O (R10925, EC 1.14.14.128). Catalysed by methyl farnesoate epoxidase / farnesoate epoxidase: 108676579.
7. Juvenile hormone III acid => Juvenile hormone III. Juvenile hormone III acid + S-Adenosyl-L-methionine <=> Juvenile hormone III + S-Adenosyl-L-homocysteine (R08151, EC 2.1.1.325). Catalysed by juvenile hormone-III synthase: jhamt.

Molting hormone biosynthesis, insects, 2,22,25-trideoxyecdysone => ecdysone => 20-hydroxyecdysone (module M01013, partly present):
1. 2,22,25-Trideoxyecdysone <=> 2,22-Dideoxyecdysone (R08133, EC 1.14.-.-). Catalysed by ecdysteroid 25-hydroxylase: 108675676.
2. 2,22-Dideoxyecdysone => 2-Deoxyecdysone. 2,22-Dideoxyecdysone + Oxygen + 2 Reduced adrenal ferredoxin + 2 H+ <=> 2-Deoxyecdysone + 2 Oxidized adrenal ferredoxin + H2O (R08134, EC 1.14.15.44). Catalysed by 3-dehydro-2,22-dideoxyecdysone 22-hydroxylase: 108665300, 108668730.
3. 2-Deoxyecdysone <=> Ecdysone (R08135, EC 1.14.-.-). Catalysed by ecdysteroid 2-hydroxylase: sad (108676210).
4. Ecdysone => 20-Hydroxyecdysone. Reaction R02374. No gene is listed for this step.

Further reactions:
* Juvenile hormone III => Juvenile hormone III acid. Juvenile hormone III + H2O <=> Juvenile hormone III acid + Methanol (R08149, EC 3.1.1.59). Catalysed by juvenile-hormone esterase: 108676749.
* Juvenile hormone III acid => (10S)-Juvenile hormone III acid diol. Juvenile hormone III acid + H2O <=> (10S)-Juvenile hormone III acid diol (R08152). Catalysed by juvenile hormone epoxide hydrolase: 108672100.
* Juvenile hormone III => (10S)-Juvenile hormone III diol. Juvenile hormone III + H2O <=> (10S)-Juvenile hormone III diol (R08153). Catalysed by juvenile hormone epoxide hydrolase: 108672100.
* (10S)-Juvenile hormone III diol => (10S)-Juvenile hormone III acid diol. (10S)-Juvenile hormone III diol + H2O <=> (10S)-Juvenile hormone III acid diol + Methanol (R08150, EC 3.1.1.59). Catalysed by juvenile-hormone esterase: 108676749.
* 20-Hydroxyecdysone <=> 20,26-Dihydroxyecdysone (R08143, EC 1.14.-.-). Catalysed by 26-hydroxylase: 108675678.
* Cholesterol => 7-Dehydrocholesterol. Cholesterol + Oxygen + NADH + H+ <=> 7-Dehydrocholesterol + NAD+ + 2 H2O (R11007, EC 1.14.19.21). Catalysed by cholesterol 7-desaturase: nvd (108673947).
* 7-Dehydrocholesterol <=> 14alpha-Hydroxy-5beta-cholest-7-ene-3,6-dione (R08132). Catalysed by cytochrome P450 family 307 subfamily A: 108676565.
* 14alpha-Hydroxy-5beta-cholest-7-ene-3,6-dione <=> 2,22-Dideoxy-3-dehydroecdysone (R08136, EC 1.14.-.-). Catalysed by ecdysteroid 25-hydroxylase: 108675676.
* 2,22-Dideoxy-3-dehydroecdysone => 3-Dehydro-2-deoxyecdysone. 2,22-Dideoxy-3-dehydroecdysone + Oxygen + 2 Reduced adrenal ferredoxin + 2 H+ <=> 3-Dehydro-2-deoxyecdysone + 2 Oxidized adrenal ferredoxin + H2O (R08138, EC 1.14.15.44). Catalysed by 3-dehydro-2,22-dideoxyecdysone 22-hydroxylase: 108665300, 108668730.
* 3-Dehydro-2-deoxyecdysone <=> 3-Dehydroecdysone (R08139, EC 1.14.-.-). Catalysed by ecdysteroid 2-hydroxylase: sad.
* Cholesterol => 7-Dehydrocholesterol. Cholesterol + Oxygen + NADPH + H+ <=> 7-Dehydrocholesterol + NADP+ + 2 H2O (R11008, EC 1.14.19.21). Catalysed by cholesterol 7-desaturase: nvd.
